Organism: Homo sapiens
Evidence: text mining, prediction, high-throughput screens or automatic expansion of pathway diagrams; not curated as such by hand

Text-mined or predicted regulation:
1. Transcription factors without a cited paper, each regulates transcription of [this gene product]: CEBPA, E2F1, ESR1, FOXA1, FOXP1, GATA3, TFAP2C, ZNF263 [PAZAR, DoRothEA confidence D]; CHD2, E2F6, EBF1, EGR1, EP300, PAX5, PBX3, POU2F2, SMC3, SPI1, TBP, TCF12, USF1, USF2, WRNIP1, YY1, ZEB1 [ENCODE-distal]; CTCF [ENCODE-distal, PAZAR, DoRothEA confidence D]

Intercellular roles and location: ecm, extracellular, intracellular, ligand, secreted

Target: MMRN2
Identifier: Q9H8L6
Protein name: Multimerin-2